A KEGG organism pathway
Organism: Pollutimonas thiosulfatoxidans (Prokaryotes > Bacteria > Betaproteobacteria > Pollutimonas)
Genes are placed on KEGG's reference pathway by orthology. The organism may not use every step.
Only part of this genome's gene assignments is listed here.

[Reactions]
- L-Asparaginyl-tRNA(Asn) => L-Aspartyl-tRNA(Asn). L-Asparaginyl-tRNA(Asn) + L-Glutamate + Orthophosphate + ADP <=> L-Aspartyl-tRNA(Asn) + L-Glutamine + ATP + H2O (R04212, EC 6.3.5.6). Catalysed by aspartyl-tRNA(Asn)/glutamyl-tRNA(Gln) amidotransferase subunit A: CKA81_12720; aspartyl-tRNA(Asn)/glutamyl-tRNA(Gln) amidotransferase subunit B: CKA81_11170; aspartyl-tRNA(Asn)/glutamyl-tRNA(Gln) amidotransferase subunit C: CKA81_11160.
- L-Cysteine => L-Cysteinyl-tRNA(Cys). ATP + L-Cysteine + tRNA(Cys) <=> AMP + Diphosphate + L-Cysteinyl-tRNA(Cys) (R03650, EC 6.1.1.16). Catalysed by cysteinyl-tRNA synthetase: CKA81_08560.
- Glutaminyl-tRNA => L-Glutamyl-tRNA(Gln). Glutaminyl-tRNA + L-Glutamate + Orthophosphate + ADP <=> L-Glutamyl-tRNA(Gln) + L-Glutamine + ATP + H2O (R03905, EC 6.3.5.7). Catalysed by aspartyl-tRNA(Asn)/glutamyl-tRNA(Gln) amidotransferase subunit A: CKA81_12720; aspartyl-tRNA(Asn)/glutamyl-tRNA(Gln) amidotransferase subunit B: CKA81_11170; aspartyl-tRNA(Asn)/glutamyl-tRNA(Gln) amidotransferase subunit C: CKA81_11160.
- Glycine => Glycyl-tRNA(Gly). ATP + Glycine + tRNA(Gly) <=> AMP + Diphosphate + Glycyl-tRNA(Gly) (R03654, EC 6.1.1.14). Catalysed by glycyl-tRNA synthetase alpha chain: glyQ (CKA81_09535).
- L-Histidine => L-Histidyl-tRNA(His). ATP + L-Histidine + tRNA(His) <=> AMP + Diphosphate + L-Histidyl-tRNA(His) (R03655, EC 6.1.1.21). Catalysed by histidyl-tRNA synthetase: CKA81_06790.
- L-Isoleucine => L-Isoleucyl-tRNA(Ile). ATP + L-Isoleucine + tRNA(Ile) <=> AMP + Diphosphate + L-Isoleucyl-tRNA(Ile) (R03656, EC 6.1.1.5). Catalysed by isoleucyl-tRNA synthetase: CKA81_03895.
- L-Lysine => L-Lysyl-tRNA. ATP + L-Lysine + tRNA(Lys) <=> AMP + Diphosphate + L-Lysyl-tRNA (R03658, EC 6.1.1.6). Catalysed by lysyl-tRNA synthetase, class II: lysS (CKA81_04115).
- L-Methionine => L-Methionyl-tRNA. ATP + L-Methionine + tRNA(Met) <=> AMP + Diphosphate + L-Methionyl-tRNA (R03659, EC 6.1.1.10). Catalysed by methionyl-tRNA synthetase: metG (CKA81_00375).

Name of this pathway: Aminoacyl-tRNA biosynthesis - Pollutimonas thiosulfatoxidans
KEGG pathway pus00970
Class: Genetic Information Processing > Translation
